Carnitine metabolism in Octadecabacter ascidiaceicola

Class: Amine and polyamine metabolism. Proteins placed by automatic annotation (unreviewed entries).

Member: carnitine 3-dehydrogenase (EC 1.1.1.108). Genes: lcdH (OCA8868_01355, A0A238K314)
  carnitine + NAD(+) = 3-dehydrocarnitine + NADH + H(+) [RHEA:19265]
